D-alanine biosynthesis in Actinomadura montaniterrae

Class: Amino-acid biosynthesis. Proteins placed by automatic annotation (unreviewed entries).

Sub-pathway: D-alanine from L-alanine
Step 1 of 1: alanine racemase (EC 5.1.1.1). Genes: F9B16_25800 (A0A6L3VWJ5)
  L-alanine = D-alanine [RHEA:20249]
